Organism: Lotus japonicus
Source: MapMan bin assignment (MapMan store resource 543)

Genes assigned to this bin (2):
- lotjagi6g1v0051000
- lotjagi1g1v0449500

MapMan bin: Carbohydrate metabolism > nucleotide sugar biosynthesis > GDP-L-fucose biosynthesis > de novo biosynthesis > GDP-L-fucose synthase
Identifier: 3.13.2.1.2
Parent bin: Carbohydrate metabolism > nucleotide sugar biosynthesis > GDP-L-fucose biosynthesis > de novo biosynthesis
